Organism: Petrocella atlantisensis. Proteins placed by automatic annotation (unreviewed entries).

Sub-pathway: dUMP from dCTP (dUTP route)
Step 2 of 2: dUTP diphosphatase (EC 3.6.1.23). Genes: dut (PATL70BA_0089, A0A3P7PA91)
  dUTP + H2O = dUMP + diphosphate + H(+) [RHEA:10248]

Pathway: dUMP biosynthesis (pyrimidine metabolism) in Petrocella atlantisensis.
